WDR7
Organism: Homo sapiens
Evidence: text mining, prediction, high-throughput screens or automatic expansion of pathway diagrams; not curated as such by hand
Identifier: Q9Y4E6
Protein name: WD repeat-containing protein 7

Text-mined or predicted regulation:
1. Transcription factors without a cited paper, each regulates transcription of WDR7: ASCL1, GTF2B, HOXB13, NR2C2, ONECUT1, PDX1, POU4F2, SOX2, STAT5B [ReMap, DoRothEA confidence D]; CEBPA, ESR1, FOS, FOXA1, GATA2, HNF4A, MITF, PRDM14, SPI1, TAL1, TFAP2C [PAZAR, DoRothEA confidence D]; CTCF, STAT1 [ARACNe-GTEx, PAZAR, DoRothEA confidence D]; YY1 [ENCODE-proximal]